One subsystem of EMBL GEMs Spirillospora albida NRRL B 3350, a genome-scale metabolic model of Spirillospora albida NRRL B 3350: 87 reactions and 89 genes.
The model file names no subsystems; reactions are grouped by the subsystem or pathway that their identifiers have in BiGG, VMH, KEGG or MetaCyc, so a group may be only a fragment of its pathway.

1. 3-hydroxycinnamate hydroxylase, EC 1.14.13.127
   3-hydroxycinnamic acid + H+ + Nicotinamide adenine dinucleotide - reduced + O2 => 2,3-dihydroxicinnamic acid + H2O + Nicotinamide adenine dinucleotide  (cytosol)
   Genes: WP_030174520.1 or WP_051712984.1

2. 2,3-dihydroxycinnamate 1,2-dioxygenase, EC 1.13.11.16
   2,3-dihydroxicinnamic acid + O2 => H+ + 2-hydroxy-6-ketononatrienedioate  (cytosol)

3. 2-hydroxy-6-ketononotrienedioate hydrolase, EC 3.7.1.14
   H2O + 2-hydroxy-6-ketononatrienedioate => Fumarate + H+ + 2-Oxopent-4-enoate  (cytosol)
   Genes: WP_030169850.1

4. 2-oxopent-4-enoate hydratase, EC 4.2.1.80
   H2O + 2-Oxopent-4-enoate => 4-Hydroxy-2-oxopentanoate  (cytosol)
   Genes: WP_030173906.1 or WP_030173909.1 or WP_030175312.1

5. 4-hydroxy-2-oxopentanoate aldolase, EC 4.1.3.39
   4-Hydroxy-2-oxopentanoate => Acetaldehyde + Pyruvate  (cytosol)
   Genes: WP_030175309.1

6. Aldehyde dehydrogenase (acetaldehyde, NAD), EC 1.2.1.5
   Acetaldehyde + H2O + Nicotinamide adenine dinucleotide => Acetate + 2 H+ + Nicotinamide adenine dinucleotide - reduced  (cytosol)
   Genes: WP_030165910.1 or WP_030166119.1 or WP_030169472.1

7. Methylisocitrate lyase, EC 4.1.3.30
   Methylisocitrate <=> Pyruvate + Succinate  (cytosol)
   Genes: WP_030167496.1 or WP_051713445.1

8. 3-oxoacid CoA-transferase (Succinyl-CoA: 3-methylbutanoate)
   Succinyl-CoA + 3-Methylbutanoic acid <=> Succinate + Isovaleryl-CoA  (cytosol)
   Genes: WP_030172164.1

9. 4-methyl-2-oxopentaoate dehydrogenase (ferredoxin)
   4-Methyl-2-oxopentanoate + Coenzyme A + Ferredoxin (oxidized form 4:2) <=> CO2 + H+ + Isovaleryl-CoA + Ferredoxin (reduced form 4:2)  (cytosol)

10. 3-methyl-2-oxopentanoate dehydrogenase (ferredoxin)
   (S)-3-Methyl-2-oxopentanoate + Coenzyme A + Ferredoxin (oxidized form 4:2) <=> CO2 + H+ + 2-Methylbutanoyl-CoA + Ferredoxin (reduced form 4:2)  (cytosol)

11. Propanoyl-CoA: succinate CoA-transferase, EC 2.8.3.1
   Propanoyl-CoA + Succinate => Propionate (n-C3:0) + Succinyl-CoA  (cytosol)
   Genes: WP_030172164.1

12. Acetate-CoA ligase (ADP-forming), EC 6.2.1.13
   ATP + Coenzyme A + Propionate (n-C3:0) => ADP + Phosphate + Propanoyl-CoA  (cytosol)
   Genes: WP_030165748.1

13. 2-methylcitrate synthase, EC 2.3.3.5
   H2O + Oxaloacetate + Propanoyl-CoA => 2-Methylcitrate + Coenzyme A + H+  (cytosol)

14. Phosphate acetyltransferase, EC 2.3.1.8
   Phosphate + Propanoyl-CoA => Coenzyme A + Propanoyl phosphate  (cytosol)

15. Propionate kinase, EC 2.7.2.15
   ADP + Propanoyl phosphate <=> ATP + Propionate (n-C3:0)  (cytosol)
   Genes: WP_030165561.1

16. Methylmalonyl-CoA mutase
   Succinyl-CoA => (S)-Methylmalonyl-CoA  (cytosol)
   Genes: WP_030167720.1

17. Methylmalonyl-CoA epimerase, EC 5.1.99.1
   (R)-Methylmalonyl-CoA <=> (S)-Methylmalonyl-CoA  (cytosol)
   Genes: WP_030169525.1 or WP_030172558.1

18. Methylmalonyl-CoA mutase, EC 5.4.99.2
   Succinyl-CoA => (R)-Methylmalonyl-CoA  (cytosol)
   Genes: WP_030167720.1 or (WP_030168240.1 and WP_030168243.1)

19. 3-(3-hydroxy-phenyl)propionate hydroxylase, EC 1.14.13.127
   3-(3-hydroxy-phenyl)propionate + H+ + Nicotinamide adenine dinucleotide - reduced + O2 => 3-(2,3-Dihydroxyphenyl)propanoate + H2O + Nicotinamide adenine dinucleotide  (cytosol)
   Genes: WP_030174520.1 or WP_051712984.1

20. 2,3-dihydroxypheylpropionate 1,2-dioxygenase, EC 1.13.11.16
   3-(2,3-Dihydroxyphenyl)propanoate + O2 => H+ + 2-Hydroxy-6-oxonona-2,4-diene-1,9-dioate  (cytosol)

21. 2-hydroxy-6-ketonona-2,4-dienedioic acid hydrolase, EC 3.7.1.14
   H2O + 2-Hydroxy-6-oxonona-2,4-diene-1,9-dioate => H+ + 2-Oxopent-4-enoate + Succinate  (cytosol)
   Genes: WP_030169850.1

22. 5-dehydro-D-gluconate reductase, EC 1.1.1.69
   5-Dehydro-D-gluconate + H+ + Nicotinamide adenine dinucleotide phosphate - reduced <=> D-Gluconate + Nicotinamide adenine dinucleotide phosphate  (cytosol)
   Genes: WP_030164935.1 or WP_030173426.1

23. Gluconokinase, EC 2.7.1.12
   ATP + D-Gluconate => 6-Phospho-D-gluconate + ADP + H+  (cytosol)
   Genes: WP_030169549.1

24. Arbutin 6-phosphate glucohydrolase, EC 3.2.1.86
   Arbutin 6-phosphate + H2O => D-Glucose 6-phosphate + Hydroquinone  (cytosol)
   Genes: WP_030169619.1 or WP_051712308.1

25. Phosphoglucomutase, EC 5.4.2.5
   D-Glucose 1-phosphate <=> D-Glucose 6-phosphate  (cytosol)
   Genes: WP_030165781.1 or WP_084219386.1

26. Alpha,alpha-trehalose-phosphate synthase (UDP-forming), EC 2.4.1.15
   D-Glucose 6-phosphate + UDPglucose => H+ + Alpha,alpha'-Trehalose 6-phosphate + UDP  (cytosol)
   Genes: WP_030175179.1 or WP_051712706.1

27. Trehalose-6-phosphate hydrolase, EC 3.2.1.93
   H2O + Alpha,alpha'-Trehalose 6-phosphate => D-Glucose 6-phosphate + D-Glucose  (cytosol)
   Genes: WP_030164649.1

28. Trehalose-phosphatase, EC 3.1.3.12
   H2O + Alpha,alpha'-Trehalose 6-phosphate => Phosphate + Trehalose  (cytosol)
   Genes: WP_051712290.1 and WP_084219880.1

29. Maltose trehalose isomerase, EC 5.4.99.16
   Trehalose <=> Maltose  (cytosol)
   Genes: WP_030164651.1 or WP_030164653.1

30. Amylomaltase (maltotriose), EC 2.4.1.25
   Maltose + Maltotriose => D-Glucose + Maltotetraose  (cytosol)
   Genes: WP_030171052.1

31. Amylomaltase (maltotetraose), EC 2.4.1.25
   Maltose + Maltotetraose => D-Glucose + Maltopentaose  (cytosol)
   Genes: WP_030171052.1

32. Amylomaltase (maltopentaose), EC 2.4.1.25
   Maltose + Maltopentaose => D-Glucose + Maltohexaose  (cytosol)
   Genes: WP_030171052.1

33. Amylomaltase (maltohexaose), EC 2.4.1.25
   Maltose + Maltohexaose => D-Glucose + Maltoheptaose  (cytosol)
   Genes: WP_030171052.1

34. Maltooligosyltrehalose synthase (maltoheptaose)
   Maltoheptaose => Maltopentaosyltrehalose  (cytosol)

35. Maltooligosyltrehalose trehalohydrolase (maltopentaosyltrehalose)
   H2O + Maltopentaosyltrehalose => Maltopentaose + Trehalose  (cytosol)
   Genes: WP_051713095.1

36. Maltooligosyltrehalose synthase (maltopentaose)
   Maltopentaose => Maltotriosyltrehalose  (cytosol)

37. Maltooligosyltrehalose trehalohydrolase (maltotriosyltrehalose)
   H2O + Maltotriosyltrehalose => Maltotriose + Trehalose  (cytosol)
   Genes: WP_051713095.1

38. Maltooligosyltrehalose synthase (maltohexaose)
   Maltohexaose => Maltotetraosyltrehalose  (cytosol)

39. Maltooligosyltrehalose trehalohydrolase (maltotetraosyltrehalose)
   H2O + Maltotetraosyltrehalose => Maltotetraose + Trehalose  (cytosol)
   Genes: WP_051713095.1

40. Maltooligosyltrehalose synthase (maltotetraose)
   Maltotetraose => Maltosyltrehalose  (cytosol)

41. Maltooligosyltrehalose trehalohydrolase (maltosyltrehalose)
   H2O + Maltosyltrehalose => Maltose + Trehalose  (cytosol)
   Genes: WP_051713095.1

42. N-acetylmuramate 6-phosphate hydrolase, EC 4.2.1.126
   N-acetylmuramate 6-phosphate + H2O => N-Acetyl-D-glucosamine 6-phosphate + D-Lactate  (cytosol)
   Genes: WP_084219347.1

43. N-acetylglucosamine-6-phosphate deacetylase, EC 3.5.1.25
   N-Acetyl-D-glucosamine 6-phosphate + H2O => Acetate + D-Glucosamine 6-phosphate  (cytosol)
   Genes: WP_030165792.1

44. N-acetylmannosamine 6-phosphate epimerase, EC 5.1.3.9
   N-Acetyl-D-mannosamine 6-phosphate <=> N-Acetyl-D-glucosamine 6-phosphate  (cytosol)

45. Alcohol dehydrogenase (glycerol), EC 1.1.1.72
   D-Glyceraldehyde + H+ + Nicotinamide adenine dinucleotide - reduced <=> Glycerol + Nicotinamide adenine dinucleotide  (cytosol)
   Genes: WP_030164821.1

46. Glycerol kinase, EC 2.7.1.30
   ATP + Glycerol => ADP + Glycerol 3-phosphate + H+  (cytosol)
   Genes: WP_030168428.1

47. Aldehyde dehydrogenase (phenylacetaldehyde, NAD), EC 1.2.1.5
   H2O + Nicotinamide adenine dinucleotide + Phenylacetaldehyde <=> 2 H+ + Nicotinamide adenine dinucleotide - reduced + Phenylacetic acid  (cytosol)
   Genes: WP_030168364.1

48. Aldehyde dehydrogenase (butanal, NAD)
   Butanal + H2O + Nicotinamide adenine dinucleotide => Butyrate (n-C4:0) + 2 H+ + Nicotinamide adenine dinucleotide - reduced  (cytosol)
   Genes: WP_030165910.1

49. Allantoate amidohydrolase, EC 3.5.3.9
   Allantoate + 2 H+ + 2 H2O => CO2 + 2 Ammonium + (-)-Ureidoglycolate  (cytosol)
   Genes: WP_030164681.1

50. N-acetyl-D-mannosamine kinase, EC 2.7.1.60
   N-Acetyl-D-mannosamine + ATP => N-Acetyl-D-mannosamine 6-phosphate + ADP + H+  (cytosol)
   Genes: WP_030164080.1

51. L-arabinose isomerase, EC 5.3.1.4
   L-Arabinose <=> L-Ribulose  (cytosol)

52. L-ribulokinase (L-ribulose), EC 2.7.1.16
   ATP + L-Ribulose => ADP + H+ + L-Ribulose 5-phosphate  (cytosol)

53. L-ribulose-phosphate 4-epimerase, EC 5.1.3.4
   L-Ribulose 5-phosphate <=> D-Xylulose 5-phosphate  (cytosol)
   Genes: WP_030172504.1

54. Arginine deiminase, EC 3.5.3.6
   L-Arginine + H2O => L-Citrulline + Ammonium  (cytosol)
   Genes: WP_051713314.1 or WP_084219497.1 or WP_084219541.1

55. 6-phospho-beta-glucosidase
   H2O + 6pgg c => D-Glucose 6-phosphate + D-Glucose  (cytosol)
   Genes: WP_030169619.1

56. 3,5-cyclic-nucleotide phosphodiesterase
   H2O + Cyclic diguanosine monophosphate => H+ + 5-Phosphoguanylyl(3->5)guanosine  (cytosol)
   Genes: WP_030164570.1 or WP_030164961.1 or WP_030169250.1 or WP_030173446.1 or WP_030176634.1 or WP_030176899.1 or WP_051713376.1 or WP_051713432.1 or WP_084220019.1

57. Deoxyribokinase, EC 2.7.1.15
   ATP + Deoxyribose => 2-Deoxy-D-ribose 5-phosphate + ADP + H+  (cytosol)
   Genes: WP_030167057.1

58. Deoxyribose-phosphate aldolase, EC 4.1.2.4
   2-Deoxy-D-ribose 5-phosphate => Acetaldehyde + Glyceraldehyde 3-phosphate  (cytosol)
   Genes: WP_051712209.1

59. D(-)-tartrate dehydratase, EC 4.2.1.81
   D-tartrate => H2O + Oxaloacetate  (cytosol)
   Genes: WP_084219359.1

60. Hexokinase (D-fructose:ATP), EC 2.7.1.4
   ATP + D-Fructose => ADP + D-Fructose 6-phosphate + H+  (cytosol)
   Genes: WP_030167057.1 or WP_051712516.1

61. Mannose-6-phosphate isomerase, EC 5.3.1.8
   D-Mannose 6-phosphate <=> D-Fructose 6-phosphate  (cytosol)
   Genes: WP_030168318.1 or WP_030168514.1

62. Hydroxypyruvate isomerase, EC 5.3.1.22
   Hydroxypyruvate <=> 2-Hydroxy-3-oxopropanoate  (cytosol)
   Genes: WP_051712090.1

63. Tartronate semialdehyde reductase, EC 1.1.1.60
   2-Hydroxy-3-oxopropanoate + H+ + Nicotinamide adenine dinucleotide - reduced <=> (R)-Glycerate + Nicotinamide adenine dinucleotide  (cytosol)
   Genes: WP_030164437.1

64. B-galactosidase, EC 3.2.1.23
   H2O + Lactose => D-Galactose + D-Glucose  (cytosol)
   Genes: WP_037558434.1

65. Galactokinase, EC 2.7.1.6
   ATP + D-Galactose <=> ADP + Alpha-D-Galactose 1-phosphate + H+  (cytosol)
   Genes: WP_030174670.1

66. B-galactosidase, EC 3.2.1.23
   H2O + Lactose => D-Galactose + D-Glucose  (periplasm)
   Genes: WP_037558434.1

67. Lactaldehyde dehydrogenase, EC 1.2.1.22
   H2O + L-Lactaldehyde + Nicotinamide adenine dinucleotide => 2 H+ + L-Lactate + Nicotinamide adenine dinucleotide - reduced  (cytosol)
   Genes: WP_030164821.1 or WP_030165910.1 or WP_030168364.1

68. Lacaldehyde reductase (S-propane-1,2-diol forming), EC 1.1.1.77
   H+ + L-Lactaldehyde + Nicotinamide adenine dinucleotide - reduced <=> (S)-Propane-1,2-diol + Nicotinamide adenine dinucleotide  (cytosol)

69. Ring 1,2-phenylacetyl-CoA epoxidase (NADPH)
   H+ + Nicotinamide adenine dinucleotide phosphate - reduced + O2 + Phenylacetyl-CoA => H2O + Nicotinamide adenine dinucleotide phosphate + Ring 1,2-epoxyphenylacetyl-CoA  (cytosol)

70. Ring 1,2-epoxyphenylacetyl-CoA isomerase (oxepin-CoA forming)
   Ring 1,2-epoxyphenylacetyl-CoA <=> 2-oxepin-2(3H)-ylideneacetyl-CoA  (cytosol)
   Genes: WP_030173025.1

71. Oxepin-CoA hydrolase/ 3-oxo-5,6-dehydrosuberyl-CoA semialdehyde dehydrogenase (NADP+)
   2-oxepin-2(3H)-ylideneacetyl-CoA + 2 H2O + Nicotinamide adenine dinucleotide phosphate => 3-oxo-5,6-dehydrosuberyl-CoA + 2 H+ + Nicotinamide adenine dinucleotide phosphate - reduced  (cytosol)
   Genes: WP_030168467.1

72. 3-oxo-5,6-dehydrosuberyl-CoA thiolase, EC 2.3.1.223
   3-oxo-5,6-dehydrosuberyl-CoA + Coenzyme A => 2,3-dehydroadipyl-CoA + Acetyl-CoA  (cytosol)
   Genes: WP_030171278.1 and WP_030173025.1

73. 2,3-dehydroadipyl-CoA hydratase, EC 4.2.1.17
   2,3-dehydroadipyl-CoA + H2O <=> (3S)-3-Hydroxyadipyl-CoA  (cytosol)
   Genes: WP_030165676.1 or WP_030165954.1 or WP_030166469.1

74. 3-hydroxyadipyl-CoA dehydrogenase (NAD+), EC 1.1.1.35
   (3S)-3-Hydroxyadipyl-CoA + Nicotinamide adenine dinucleotide <=> H+ + Nicotinamide adenine dinucleotide - reduced + 3-Oxoadipyl-CoA  (cytosol)
   Genes: WP_030170759.1

75. Phosphoglycolate phosphatase, EC 3.1.3.18
   2-Phosphoglycolate + H2O => Glycolate + Phosphate  (cytosol)
   Genes: WP_051712261.1

76. Glycolate oxidase
   Glycolate + Ubiquinone-8 => Glyoxylate + Ubiquinol-8  (cytosol)
   Genes: WP_030172899.1

77. Glycolate oxidase
   Glycolate + Menaquinone 8 => Glyoxylate + Menaquinol 8  (cytosol)
   Genes: WP_030172899.1

78. Glycolate oxidase
   2-Demethylmenaquinone 8 + Glycolate => 2-Demethylmenaquinol 8 + Glyoxylate  (cytosol)
   Genes: WP_030172899.1

79. Phosphomannomutase, EC 5.4.2.8
   D-Mannose 1-phosphate <=> D-Mannose 6-phosphate  (cytosol)
   Genes: WP_030168514.1 or WP_030168950.1 or WP_030174735.1 or WP_030176028.1

80. Mannose 6-phosphate phosphatase
   H2O + D-Mannose 6-phosphate => D-Mannose + Phosphate  (cytosol)
   Genes: WP_037559089.1

81. Ribokinase, EC 2.7.1.15
   ATP + D-Ribose => ADP + H+ + Alpha-D-Ribose 5-phosphate  (cytosol)
   Genes: WP_030167057.1 or WP_030172507.1 or WP_051712516.1

82. Taurine dioxygenase, EC 1.14.11.17
   2-Oxoglutarate + O2 + Taurine => Aminoacetaldehyde + CO2 + H+ + Sulfite + Succinate  (cytosol)
   Genes: WP_030172930.1

83. UDPglucose 4-epimerase, EC 5.1.3.2
   UDPglucose <=> UDPgalactose  (cytosol)
   Genes: WP_030164964.1 or WP_030166142.1 or WP_030175240.1 or WP_030177057.1 or WP_037558623.1 or WP_051713099.1

84. Xylose isomerase, EC 5.3.1.5
   D-Xylose <=> D-Xylulose  (cytosol)

85. Xylulokinase, EC 2.7.1.17
   ATP + D-Xylulose => ADP + H+ + D-Xylulose 5-phosphate  (cytosol)
   Genes: WP_084219897.1

86. Formyl-CoA Transferase, EC 2.8.3.16
   Formyl-CoA + Oxalate <=> Formate + Oxalyl-CoA  (cytosol)
   Genes: WP_030175461.1

87. Oxalyl-CoA decarboxylase, EC 4.1.1.8
   H+ + Oxalyl-CoA => CO2 + Formyl-CoA  (cytosol)

Genes: WP_030174520.1, WP_051712984.1, WP_030164935.1, WP_030173426.1, WP_030169619.1, WP_051712308.1, WP_030165748.1, WP_084219347.1, WP_030165792.1, WP_030164821.1, WP_030168364.1, WP_030165910.1, WP_030166119.1, WP_030169472.1, WP_030164681.1, WP_030171052.1, WP_030164080.1, WP_051713314.1, WP_084219497.1, WP_084219541.1, WP_030164570.1, WP_030164961.1, WP_030169250.1, WP_030173446.1, WP_030176634.1, WP_030176899.1, WP_051713376.1, WP_051713432.1, WP_084220019.1, WP_030165676.1, WP_030165954.1, WP_030166469.1, WP_030167057.1, WP_051712209.1, WP_084219359.1, WP_030175461.1, WP_030174670.1, WP_030172899.1, WP_030168428.1, WP_030169549.1, WP_030170759.1, WP_051712516.1, WP_030169850.1, WP_030175309.1, WP_051712090.1, WP_037558434.1, WP_030168318.1, WP_030168514.1, WP_030167496.1, WP_051713445.1, WP_030169525.1, WP_030172558.1, WP_030167720.1, WP_030168240.1, WP_030168243.1, WP_037559089.1, WP_051713095.1, WP_030164651.1, WP_030164653.1, WP_030172164.1, WP_030173906.1, WP_030173909.1, WP_030175312.1, WP_030168467.1, WP_030171278.1, WP_030173025.1, WP_051712261.1, WP_030165781.1, WP_084219386.1, WP_030168950.1, WP_030174735.1, WP_030176028.1, WP_030165561.1, WP_030172507.1, WP_030172504.1, WP_030172930.1, WP_030164649.1, WP_051712290.1, WP_084219880.1, WP_030175179.1, WP_051712706.1, WP_030164437.1, WP_030164964.1, WP_030166142.1, WP_030175240.1, WP_030177057.1, WP_037558623.1, WP_051713099.1, WP_084219897.1

Subsystem: Alternate Carbon Metabolism